# RNA biosynthesis > RNA polymerase III-dependent transcription > TFIIIc transcription factor complex > component TFC4/Tau131

Organism: Secale cereale
Source: MapMan bin assignment (PLAZA 5.0)

Genes assigned to this bin (1):
- GWHGASIY028233

Identifier: 15.4.4.4
Parent bin: RNA biosynthesis > RNA polymerase III-dependent transcription > TFIIIc transcription factor complex
